A KEGG organism pathway
Organism: Ricinus communis (castor bean) (Eukaryotes > Plants > Eudicots > Spurge family)
Genes are placed on KEGG's reference pathway by orthology. The organism may not use every step.

[Reaction sequence 1]
Step 1: Acetyl-[acyl-carrier protein] + Malonyl-[acyl-carrier protein] => Acetoacetyl-[acp]. Acetyl-[acyl-carrier protein] + Malonyl-[acyl-carrier protein] <=> Acetoacetyl-[acp] + CO2 + Acyl-carrier protein (R04355, EC 2.3.1.179). Catalysed by 3-oxoacyl-[acyl-carrier-protein] synthase II: 8264135, 8286246, 8259064, 8265579.
Step 2: Acetoacetyl-[acp] <=> (3R)-3-Hydroxybutanoyl-[acyl-carrier protein]. (3R)-3-Hydroxybutanoyl-[acyl-carrier protein] + NADP+ <=> Acetoacetyl-[acp] + NADPH + H+ (R04533, EC 1.1.1.100). Catalysed by 3-oxoacyl-[acyl-carrier protein] reductase: 8266344, 8278455, 8276529, 8276521, 8276522.
Step 3: (3R)-3-Hydroxybutanoyl-[acyl-carrier protein] <=> But-2-enoyl-[acyl-carrier protein]. (3R)-3-Hydroxybutanoyl-[acyl-carrier protein] <=> But-2-enoyl-[acyl-carrier protein] + H2O (R04428, EC 4.2.1.59). Catalysed by 3-hydroxyacyl-[acyl-carrier-protein] dehydratase: 8274813.
Step 4: But-2-enoyl-[acyl-carrier protein] <=> Butyryl-[acp]. Butyryl-[acp] + NAD+ <=> But-2-enoyl-[acyl-carrier protein] + NADH + H+ (R04429, EC 1.3.1.9). Catalysed by enoyl-[acyl-carrier protein] reductase I: 8280423, 8266286. Alternatively: Butyryl-[acp] + NADP+ <=> But-2-enoyl-[acyl-carrier protein] + NADPH + H+ (R04430, EC 1.3.1.10, 1.3.1.-). Catalysed by enoyl-[acyl-carrier protein] reductase I: 8280423, 8266286; mitochondrial enoyl-[acyl-carrier protein] reductase / trans-2-enoyl-CoA reductase: 8264023.
Step 5: Butyryl-[acp] + Malonyl-[acyl-carrier protein] => 3-Oxohexanoyl-[acp]. Butyryl-[acp] + Malonyl-[acyl-carrier protein] <=> 3-Oxohexanoyl-[acp] + CO2 + Acyl-carrier protein (R04952, EC 2.3.1.179). Catalysed by 3-oxoacyl-[acyl-carrier-protein] synthase II: 8264135, 8286246, 8259064, 8265579.
Step 6: 3-Oxohexanoyl-[acp] <=> (3R)-3-Hydroxyhexanoyl-[acyl-carrier protein]. (3R)-3-Hydroxyhexanoyl-[acyl-carrier protein] + NADP+ <=> 3-Oxohexanoyl-[acp] + NADPH + H+ (R04953, EC 1.1.1.100). Catalysed by 3-oxoacyl-[acyl-carrier protein] reductase: 8266344, 8278455, 8276529, 8276521, 8276522.
Step 7: (3R)-3-Hydroxyhexanoyl-[acyl-carrier protein] <=> trans-Hex-2-enoyl-[acp]. (3R)-3-Hydroxyhexanoyl-[acyl-carrier protein] <=> trans-Hex-2-enoyl-[acp] + H2O (R04954, EC 4.2.1.59). Catalysed by 3-hydroxyacyl-[acyl-carrier-protein] dehydratase: 8274813.
Step 8: trans-Hex-2-enoyl-[acp] <=> Hexanoyl-[acp]. Hexanoyl-[acp] + NAD+ <=> trans-Hex-2-enoyl-[acp] + NADH + H+ (R04955, EC 1.3.1.9). Catalysed by enoyl-[acyl-carrier protein] reductase I: 8280423, 8266286. Alternatively: Hexanoyl-[acp] + NADP+ <=> trans-Hex-2-enoyl-[acp] + NADPH + H+ (R04956, EC 1.3.1.10, 1.3.1.-). Catalysed by enoyl-[acyl-carrier protein] reductase I: 8280423, 8266286; mitochondrial enoyl-[acyl-carrier protein] reductase / trans-2-enoyl-CoA reductase: 8264023.
Step 9: Hexanoyl-[acp] + Malonyl-[acyl-carrier protein] => 3-Oxooctanoyl-[acp]. Hexanoyl-[acp] + Malonyl-[acyl-carrier protein] <=> 3-Oxooctanoyl-[acp] + CO2 + Acyl-carrier protein (R04957, EC 2.3.1.179). Catalysed by 3-oxoacyl-[acyl-carrier-protein] synthase II: 8264135, 8286246, 8259064, 8265579.
Step 10: 3-Oxooctanoyl-[acp] <=> (3R)-3-Hydroxyoctanoyl-[acyl-carrier protein]. (3R)-3-Hydroxyoctanoyl-[acyl-carrier protein] + NADP+ <=> 3-Oxooctanoyl-[acp] + NADPH + H+ (R04536, EC 1.1.1.100). Catalysed by 3-oxoacyl-[acyl-carrier protein] reductase: 8266344, 8278455, 8276529, 8276521, 8276522.
Step 11: (3R)-3-Hydroxyoctanoyl-[acyl-carrier protein] <=> trans-Oct-2-enoyl-[acp]. (3R)-3-Hydroxyoctanoyl-[acyl-carrier protein] <=> trans-Oct-2-enoyl-[acp] + H2O (R04537, EC 4.2.1.59). Catalysed by 3-hydroxyacyl-[acyl-carrier-protein] dehydratase: 8274813.
Step 12: trans-Oct-2-enoyl-[acp] <=> Octanoyl-[acp]. Octanoyl-[acp] + NAD+ <=> trans-Oct-2-enoyl-[acp] + NADH + H+ (R04958, EC 1.3.1.9). Catalysed by enoyl-[acyl-carrier protein] reductase I: 8280423, 8266286. Alternatively: Octanoyl-[acp] + NADP+ <=> trans-Oct-2-enoyl-[acp] + NADPH + H+ (R04959, EC 1.3.1.10, 1.3.1.-). Catalysed by enoyl-[acyl-carrier protein] reductase I: 8280423, 8266286; mitochondrial enoyl-[acyl-carrier protein] reductase / trans-2-enoyl-CoA reductase: 8264023.
Step 13: Octanoyl-[acp] + Malonyl-[acyl-carrier protein] => 3-Oxodecanoyl-[acp]. Octanoyl-[acp] + Malonyl-[acyl-carrier protein] <=> 3-Oxodecanoyl-[acp] + CO2 + Acyl-carrier protein (R04960, EC 2.3.1.179). Catalysed by 3-oxoacyl-[acyl-carrier-protein] synthase II: 8264135, 8286246, 8259064, 8265579.
Step 14: 3-Oxodecanoyl-[acp] <=> (3R)-3-Hydroxydecanoyl-[acyl-carrier protein]. (3R)-3-Hydroxydecanoyl-[acyl-carrier protein] + NADP+ <=> 3-Oxodecanoyl-[acp] + NADPH (R04534, EC 1.1.1.100). Catalysed by 3-oxoacyl-[acyl-carrier protein] reductase: 8266344, 8278455, 8276529, 8276521, 8276522.
Step 15: (3R)-3-Hydroxydecanoyl-[acyl-carrier protein] <=> trans-Dec-2-enoyl-[acp]. (3R)-3-Hydroxydecanoyl-[acyl-carrier protein] <=> trans-Dec-2-enoyl-[acp] + H2O (R04535, EC 4.2.1.59). Catalysed by 3-hydroxyacyl-[acyl-carrier-protein] dehydratase: 8274813.
Step 16: trans-Dec-2-enoyl-[acp] <=> Decanoyl-[acp]. Decanoyl-[acp] + NAD+ <=> trans-Dec-2-enoyl-[acp] + NADH + H+ (R04961, EC 1.3.1.9). Catalysed by enoyl-[acyl-carrier protein] reductase I: 8280423, 8266286. Alternatively: Decanoyl-[acp] + NADP+ <=> trans-Dec-2-enoyl-[acp] + NADPH + H+ (R04962, EC 1.3.1.10, 1.3.1.-). Catalysed by enoyl-[acyl-carrier protein] reductase I: 8280423, 8266286; mitochondrial enoyl-[acyl-carrier protein] reductase / trans-2-enoyl-CoA reductase: 8264023.
Step 17: Decanoyl-[acp] + Malonyl-[acyl-carrier protein] => 3-Oxododecanoyl-[acp]. Decanoyl-[acp] + Malonyl-[acyl-carrier protein] <=> 3-Oxododecanoyl-[acp] + CO2 + Acyl-carrier protein (R04963, EC 2.3.1.179). Catalysed by 3-oxoacyl-[acyl-carrier-protein] synthase II: 8264135, 8286246, 8259064, 8265579.
Step 18: 3-Oxododecanoyl-[acp] <=> (3R)-3-Hydroxydodecanoyl-[acyl-carrier protein]. (3R)-3-Hydroxydodecanoyl-[acyl-carrier protein] + NADP+ <=> 3-Oxododecanoyl-[acp] + NADPH + H+ (R04964, EC 1.1.1.100). Catalysed by 3-oxoacyl-[acyl-carrier protein] reductase: 8266344, 8278455, 8276529, 8276521, 8276522.
Step 19: (3R)-3-Hydroxydodecanoyl-[acyl-carrier protein] <=> trans-Dodec-2-enoyl-[acp]. (3R)-3-Hydroxydodecanoyl-[acyl-carrier protein] <=> trans-Dodec-2-enoyl-[acp] + H2O (R04965, EC 4.2.1.59). Catalysed by 3-hydroxyacyl-[acyl-carrier-protein] dehydratase: 8274813.
Step 20: trans-Dodec-2-enoyl-[acp] <=> Dodecanoyl-[acyl-carrier protein]. Dodecanoyl-[acyl-carrier protein] + NAD+ <=> trans-Dodec-2-enoyl-[acp] + NADH + H+ (R04724, EC 1.3.1.9). Catalysed by enoyl-[acyl-carrier protein] reductase I: 8280423, 8266286. Alternatively: Dodecanoyl-[acyl-carrier protein] + NADP+ <=> trans-Dodec-2-enoyl-[acp] + NADPH + H+ (R04725, EC 1.3.1.10, 1.3.1.-). Catalysed by enoyl-[acyl-carrier protein] reductase I: 8280423, 8266286; mitochondrial enoyl-[acyl-carrier protein] reductase / trans-2-enoyl-CoA reductase: 8264023.
Step 21: Dodecanoyl-[acyl-carrier protein] + Malonyl-[acyl-carrier protein] => 3-Oxotetradecanoyl-[acp]. Dodecanoyl-[acyl-carrier protein] + Malonyl-[acyl-carrier protein] <=> 3-Oxotetradecanoyl-[acp] + CO2 + Acyl-carrier protein (R04726, EC 2.3.1.179). Catalysed by 3-oxoacyl-[acyl-carrier-protein] synthase II: 8264135, 8286246, 8259064, 8265579.
Step 22: 3-Oxotetradecanoyl-[acp] <=> (3R)-3-Hydroxytetradecanoyl-[acyl-carrier protein]. (3R)-3-Hydroxytetradecanoyl-[acyl-carrier protein] + NADP+ <=> 3-Oxotetradecanoyl-[acp] + NADPH + H+ (R04566, EC 1.1.1.100). Catalysed by 3-oxoacyl-[acyl-carrier protein] reductase: 8266344, 8278455, 8276529, 8276521, 8276522.
Step 23: (3R)-3-Hydroxytetradecanoyl-[acyl-carrier protein] <=> trans-Tetradec-2-enoyl-[acp]. (3R)-3-Hydroxytetradecanoyl-[acyl-carrier protein] <=> trans-Tetradec-2-enoyl-[acp] + H2O (R04568, EC 4.2.1.59). Catalysed by 3-hydroxyacyl-[acyl-carrier-protein] dehydratase: 8274813.
Step 24: trans-Tetradec-2-enoyl-[acp] <=> Tetradecanoyl-[acp]. Tetradecanoyl-[acp] + NAD+ <=> trans-Tetradec-2-enoyl-[acp] + NADH + H+ (R04966, EC 1.3.1.9). Catalysed by enoyl-[acyl-carrier protein] reductase I: 8280423, 8266286. Alternatively: Tetradecanoyl-[acp] + NADP+ <=> trans-Tetradec-2-enoyl-[acp] + NADPH + H+ (R04967, EC 1.3.1.10, 1.3.1.-). Catalysed by enoyl-[acyl-carrier protein] reductase I: 8280423, 8266286; mitochondrial enoyl-[acyl-carrier protein] reductase / trans-2-enoyl-CoA reductase: 8264023.
Step 25: Tetradecanoyl-[acp] + Malonyl-[acyl-carrier protein] => 3-Oxohexadecanoyl-[acp]. Tetradecanoyl-[acp] + Malonyl-[acyl-carrier protein] <=> 3-Oxohexadecanoyl-[acp] + CO2 + Acyl-carrier protein (R04968, EC 2.3.1.179). Catalysed by 3-oxoacyl-[acyl-carrier-protein] synthase II: 8264135, 8286246, 8259064, 8265579.
Step 26: 3-Oxohexadecanoyl-[acp] <=> (3R)-3-Hydroxypalmitoyl-[acyl-carrier protein]. (3R)-3-Hydroxypalmitoyl-[acyl-carrier protein] + NADP+ <=> 3-Oxohexadecanoyl-[acp] + NADPH + H+ (R04543, EC 1.1.1.100). Catalysed by 3-oxoacyl-[acyl-carrier protein] reductase: 8266344, 8278455, 8276529, 8276521, 8276522.
Step 27: (3R)-3-Hydroxypalmitoyl-[acyl-carrier protein] <=> trans-Hexadec-2-enoyl-[acp]. (3R)-3-Hydroxypalmitoyl-[acyl-carrier protein] <=> trans-Hexadec-2-enoyl-[acp] + H2O (R04544, EC 4.2.1.59). Catalysed by 3-hydroxyacyl-[acyl-carrier-protein] dehydratase: 8274813.
Step 28: trans-Hexadec-2-enoyl-[acp] <=> Hexadecanoyl-[acp]. Hexadecanoyl-[acp] + NAD+ <=> trans-Hexadec-2-enoyl-[acp] + NADH + H+ (R04969, EC 1.3.1.9). Catalysed by enoyl-[acyl-carrier protein] reductase I: 8280423, 8266286. Alternatively: Hexadecanoyl-[acp] + NADP+ <=> trans-Hexadec-2-enoyl-[acp] + NADPH + H+ (R04970, EC 1.3.1.10, 1.3.1.-). Catalysed by enoyl-[acyl-carrier protein] reductase I: 8280423, 8266286; mitochondrial enoyl-[acyl-carrier protein] reductase / trans-2-enoyl-CoA reductase: 8264023.

[Reaction sequence 2 (genes listed for only part of it)]
Step 1: Acetyl-CoA <=> Malonyl-CoA. ATP + Acetyl-CoA + HCO3- <=> ADP + Orthophosphate + Malonyl-CoA (R00742, EC 6.4.1.2). Catalysed by acetyl-CoA carboxylase, biotin carboxylase subunit: 8284571; acetyl-CoA carboxylase carboxyl transferase subunit alpha: 8261849, 8273441; acetyl-CoA carboxylase carboxyl transferase subunit beta: accD (11542326); acetyl-CoA carboxylase biotin carboxyl carrier protein: 8274267, 8285053; acetyl-CoA carboxylase / biotin carboxylase 1: 8263032.
Step 2: Malonyl-CoA => Malonyl-[acyl-carrier protein]. Malonyl-CoA + Acyl-carrier protein <=> CoA + Malonyl-[acyl-carrier protein] (R01626, EC 2.3.1.39). Catalysed by [acyl-carrier-protein] S-malonyltransferase: 8270301.
Step 3: From the substrate of step 1: Acetyl-CoA => Acetyl-[acyl-carrier protein]. Reaction R01624. No gene is listed for this step.
Step 4: Acetyl-[acyl-carrier protein] + Malonyl-[acyl-carrier protein] => Acetoacetyl-[acp]. Reaction R04355 (8264135, 8286246, 8259064, 8265579), as in step 1 of reaction sequence 1.
Alternative to steps 3-4: Acetyl-CoA + Malonyl-[acyl-carrier protein] => Acetoacetyl-[acp]. Acetyl-CoA + Malonyl-[acyl-carrier protein] <=> Acetoacetyl-[acp] + CoA + CO2 (R10707, EC 2.3.1.180). Catalysed by 3-oxoacyl-[acyl-carrier-protein] synthase III: 8279652.

[Further reactions]
Hexadecanoic acid => Palmitoyl-CoA. ATP + Hexadecanoic acid + CoA <=> AMP + Palmitoyl-CoA + Diphosphate (R01280, EC 6.2.1.3). Catalysed by long-chain-fatty-acid---CoA ligase: 8285566, 8287768, 8259099, 8267304, 8274120, 8289703, 8270558, 8270561, 8275530.
Acyl-[acyl-carrier protein] + Malonyl-[acyl-carrier protein] => 3-Oxoacyl-[acyl-carrier protein]. Acyl-[acyl-carrier protein] + Malonyl-[acyl-carrier protein] <=> 3-Oxoacyl-[acyl-carrier protein] + CO2 + Acyl-carrier protein (R02768, EC 2.3.1.179). Catalysed by 3-oxoacyl-[acyl-carrier-protein] synthase II: 8264135, 8286246, 8259064, 8265579.
3-Oxoacyl-[acyl-carrier protein] <=> (3R)-3-Hydroxyacyl-[acyl-carrier protein]. (3R)-3-Hydroxyacyl-[acyl-carrier protein] + NADP+ <=> 3-Oxoacyl-[acyl-carrier protein] + NADPH + H+ (R02767, EC 1.1.1.100). Catalysed by 3-oxoacyl-[acyl-carrier protein] reductase: 8266344, 8278455, 8276529, 8276521, 8276522.
(3R)-3-Hydroxyacyl-[acyl-carrier protein] <=> trans-2,3-Dehydroacyl-[acyl-carrier protein]. (3R)-3-Hydroxyacyl-[acyl-carrier protein] <=> trans-2,3-Dehydroacyl-[acyl-carrier protein] + H2O (R10208, EC 4.2.1.59). Catalysed by 3-hydroxyacyl-[acyl-carrier-protein] dehydratase: 8274813.
trans-2,3-Dehydroacyl-[acyl-carrier protein] <=> Acyl-[acyl-carrier protein]. Acyl-[acyl-carrier protein] + NAD+ <=> trans-2,3-Dehydroacyl-[acyl-carrier protein] + NADH + H+ (R01403, EC 1.3.1.9). Catalysed by enoyl-[acyl-carrier protein] reductase I: 8280423, 8266286.
trans-2,3-Dehydroacyl-[acyl-carrier protein] <=> Acyl-[acyl-carrier protein]. Acyl-[acyl-carrier protein] + NADP+ <=> trans-2,3-Dehydroacyl-[acyl-carrier protein] + NADPH + H+ (R01404, EC 1.3.1.10, 1.3.1.-). Catalysed by enoyl-[acyl-carrier protein] reductase I: 8280423, 8266286; mitochondrial enoyl-[acyl-carrier protein] reductase / trans-2-enoyl-CoA reductase: 8264023.
Hexadecanoyl-[acp] + Malonyl-[acyl-carrier protein] => 3-Oxostearoyl-[acp]. Hexadecanoyl-[acp] + Malonyl-[acyl-carrier protein] <=> 3-Oxostearoyl-[acp] + Acyl-carrier protein + CO2 (R07762, EC 2.3.1.179). Catalysed by 3-oxoacyl-[acyl-carrier-protein] synthase II: 8264135, 8286246, 8259064, 8265579.
3-Oxostearoyl-[acp] <=> (3R)-3-Hydroxyoctadecanoyl-[acyl-carrier protein]. 3-Oxostearoyl-[acp] + NADPH + H+ <=> (3R)-3-Hydroxyoctadecanoyl-[acyl-carrier protein] + NADP+ (R07763, EC 1.1.1.100). Catalysed by 3-oxoacyl-[acyl-carrier protein] reductase: 8266344, 8278455, 8276529, 8276521, 8276522.
(3R)-3-Hydroxyoctadecanoyl-[acyl-carrier protein] <=> (2E)-Octadecenoyl-[acp]. (3R)-3-Hydroxyoctadecanoyl-[acyl-carrier protein] <=> (2E)-Octadecenoyl-[acp] + H2O (R07764, EC 2.3.1.-, 4.2.1.-). Catalysed by 3-hydroxyacyl-[acyl-carrier-protein] dehydratase: 8274813.
(2E)-Octadecenoyl-[acp] <=> Octadecanoyl-[acyl-carrier protein]. (2E)-Octadecenoyl-[acp] + NADH + H+ <=> Octadecanoyl-[acyl-carrier protein] + NAD+ (R07765, EC 1.3.1.9). Catalysed by enoyl-[acyl-carrier protein] reductase I: 8280423, 8266286.
Octadecanoyl-[acyl-carrier protein] => Oleoyl-[acyl-carrier protein]. Octadecanoyl-[acyl-carrier protein] + 2 Reduced ferredoxin + Oxygen + 2 H+ <=> Oleoyl-[acyl-carrier protein] + 2 Oxidized ferredoxin + 2 H2O (R03370, EC 1.14.19.2). Catalysed by acyl-[acyl-carrier protein] desaturase: 8263458, 8277360, 8271760, 107262125.
Oleoyl-[acyl-carrier protein] => (9Z)-Octadecenoic acid. Oleoyl-[acyl-carrier protein] + H2O <=> Acyl-carrier protein + (9Z)-Octadecenoic acid (R02814, EC 3.1.2.14). Catalysed by fatty acyl-ACP thioesterase A: 8279047.
Octadecanoyl-[acyl-carrier protein] => Octadecanoic acid. Octadecanoyl-[acyl-carrier protein] + H2O <=> Acyl-carrier protein + Octadecanoic acid (R08163, EC 3.1.2.14). Catalysed by fatty acyl-ACP thioesterase A: 8279047.
Octanoyl-[acp] => Octanoic acid. Octanoyl-[acp] + H2O <=> Acyl-carrier protein + Octanoic acid (R08157, EC 3.1.2.21). Catalysed by fatty acyl-ACP thioesterase B: 8278580, 8271338, 8269197.
Decanoyl-[acp] => Decanoic acid. Decanoyl-[acp] + H2O <=> Acyl-carrier protein + Decanoic acid (R08158, EC 3.1.2.21). Catalysed by fatty acyl-ACP thioesterase B: 8278580, 8271338, 8269197.
Dodecanoyl-[acyl-carrier protein] => Dodecanoic acid. Dodecanoyl-[acyl-carrier protein] + H2O <=> Acyl-carrier protein + Dodecanoic acid (R04014, EC 3.1.2.14, 3.1.2.21). Catalysed by fatty acyl-ACP thioesterase B: 8278580, 8271338, 8269197.
Tetradecanoyl-[acp] => Tetradecanoic acid. Tetradecanoyl-[acp] + H2O <=> Acyl-carrier protein + Tetradecanoic acid (R08159, EC 3.1.2.14). Catalysed by fatty acyl-ACP thioesterase B: 8278580, 8271338, 8269197.
Hexadecanoyl-[acp] => Hexadecanoic acid. Hexadecanoyl-[acp] + H2O <=> Acyl-carrier protein + Hexadecanoic acid (R01706, EC 3.1.2.14). Catalysed by fatty acyl-ACP thioesterase B: 8278580, 8271338, 8269197.
Hexadecanoyl-[acp] => Hexadecenoyl-[acyl-carrier protein]. Hexadecanoyl-[acp] + 2 Reduced ferredoxin + Oxygen + 2 H+ <=> Hexadecenoyl-[acyl-carrier protein] + 2 Oxidized ferredoxin + 2 H2O (R08161, EC 1.14.19.2). Catalysed by acyl-[acyl-carrier protein] desaturase: 8263458, 8277360, 8271760, 107262125.
Hexadecenoyl-[acyl-carrier protein] => (9Z)-Hexadecenoic acid. Hexadecenoyl-[acyl-carrier protein] + H2O <=> Acyl-carrier protein + (9Z)-Hexadecenoic acid (R08162, EC 3.1.2.14). Catalysed by fatty acyl-ACP thioesterase A: 8279047.
Long-chain fatty acid => Long-chain acyl-CoA. ATP + Long-chain fatty acid + CoA <=> AMP + Diphosphate + Long-chain acyl-CoA (R00390, EC 6.2.1.3). Catalysed by long-chain-fatty-acid---CoA ligase: 8285566, 8287768, 8259099, 8267304, 8274120, 8289703, 8270558, 8270561, 8275530.
Malonate => Malonyl-CoA. ATP + Malonate + CoA <=> AMP + Diphosphate + Malonyl-CoA (R12300, EC 6.2.1.76, 6.2.1.-). Catalysed by malonyl-CoA/methylmalonyl-CoA synthetase: 8273830.
Long-chain acyl-[acyl-carrier protein] => Long-chain fatty acid. Long-chain acyl-[acyl-carrier protein] + H2O <=> Acyl-carrier protein + Long-chain fatty acid (R12329, EC 3.1.2.14, 3.1.2.21). Catalysed by fatty acyl-ACP thioesterase B: 8278580, 8271338, 8269197; fatty acyl-ACP thioesterase A: 8279047.

[Compounds on the reference map, across all species]
Acetyl-CoA; Malonyl-CoA; Palmitoyl-CoA; Acyl-[acyl-carrier protein]; Acyl-carrier protein; Hexadecanoic acid; Malonate; Long-chain fatty acid; 3-Oxoacyl-[acyl-carrier protein]; trans-2,3-Dehydroacyl-[acyl-carrier protein]; (9Z)-Octadecenoic acid; Oleoyl-[acyl-carrier protein]; Malonyl-[acyl-carrier protein]; (3R)-3-Hydroxyacyl-[acyl-carrier protein]; Octadecanoic acid; Decanoic acid; Dodecanoic acid; Long-chain acyl-CoA; Acetyl-[acyl-carrier protein]; Octadecanoyl-[acyl-carrier protein]; cis-Dec-3-enoyl-[acp]; But-2-enoyl-[acyl-carrier protein]; (3R)-3-Hydroxybutanoyl-[acyl-carrier protein]; (3R)-3-Hydroxydecanoyl-[acyl-carrier protein]; (3R)-3-Hydroxyoctanoyl-[acyl-carrier protein]; (3R)-3-Hydroxypalmitoyl-[acyl-carrier protein]; (3R)-3-Hydroxytetradecanoyl-[acyl-carrier protein]; Dodecanoyl-[acyl-carrier protein]; Acetoacetyl-[acp]; Butyryl-[acp]; 3-Oxohexanoyl-[acp]; (3R)-3-Hydroxyhexanoyl-[acyl-carrier protein]; trans-Hex-2-enoyl-[acp]; Hexanoyl-[acp]; 3-Oxooctanoyl-[acp]; trans-Oct-2-enoyl-[acp]; Octanoyl-[acp]; 3-Oxodecanoyl-[acp]; trans-Dec-2-enoyl-[acp]; Decanoyl-[acp]; 3-Oxododecanoyl-[acp]; (3R)-3-Hydroxydodecanoyl-[acyl-carrier protein]; trans-Dodec-2-enoyl-[acp]; 3-Oxotetradecanoyl-[acp]; trans-Tetradec-2-enoyl-[acp]; Tetradecanoyl-[acp]; 3-Oxohexadecanoyl-[acp]; trans-Hexadec-2-enoyl-[acp]; Hexadecanoyl-[acp]; Octanoic acid; Tetradecanoic acid; (9Z)-Hexadecenoic acid; 3-Oxostearoyl-[acp]; (3R)-3-Hydroxyoctadecanoyl-[acyl-carrier protein]; (2E)-Octadecenoyl-[acp]; Hexadecenoyl-[acyl-carrier protein]; Long-chain acyl-[acyl-carrier protein]; n-7 Unsaturated acyl-[acyl-carrier protein]

The pathway described above: Fatty acid biosynthesis - Ricinus communis (castor bean)
KEGG pathway rcu00061
Class: Metabolism > Lipid metabolism

[Modules complete in this genome]
beta-Oxidation, acyl-CoA synthesis (M00086)
Fatty acid biosynthesis, initiation (M00082)
Fatty acid biosynthesis, elongation (M00083)

[Related pathways]
Citrate cycle (TCA cycle); Fatty acid elongation; Fatty acid degradation; beta-Alanine metabolism; Glycerolipid metabolism; Glycerophospholipid metabolism; Pyruvate metabolism; Lipoic acid metabolism
